L-asparagine biosynthesis in Herbinix luporum

Class: Amino-acid biosynthesis. Proteins placed by automatic annotation (unreviewed entries).

Sub-pathway: L-asparagine from L-aspartate (ammonia route)
Step 1 of 1: aspartate--ammonia ligase (EC 6.3.1.1). Genes: asnA (SD1D_0765, A0A0K8J4Q2)
  L-aspartate + NH4(+) + ATP = L-asparagine + AMP + diphosphate + H(+) [RHEA:11372]
